One subsystem of Glutamicibacter_sp__S1_bc1__testmultiplegenomes_RAST_fbamodel_SEED_model (TheMEMOLab/SalmonMicrobialGenomeAtlas_SMGA), a genome-scale metabolic model of Glutamicibacter sp.: 5 reactions and 7 genes.
The model file names no subsystems; reactions are grouped by the subsystem or pathway that their identifiers have in BiGG, VMH, KEGG or MetaCyc, so a group may be only a fragment of its pathway.

- H2O + Maltose → 2 D-Glucose in the cytosol_0. maltose glucohydrolase (EC 3.2.1.20), encoded by Glutamicibacter_sp._S1_bc1__testmultiplegenomes.RAST.CDS.3409 or Glutamicibacter_sp._S1_bc1__testmultiplegenomes.RAST.CDS.3408.
- Phosphate + TRHL ⇌ D-Glucose + beta-D-Glucose 1-phosphate in the cytosol_0. alpha,alpha-Trehalose:orthophosphate beta-D-glucosyltransferase (EC 2.4.1.64), encoded by Glutamicibacter_sp._S1_bc1__testmultiplegenomes.RAST.CDS.2034 and Glutamicibacter_sp._S1_bc1__testmultiplegenomes.RAST.CDS.2034.
- Phosphate + Maltose ⇌ D-Glucose + beta-D-Glucose 1-phosphate in the cytosol_0. Maltose phosphate 1 beta D glucosyltransferase (EC 2.4.1.8), encoded by Glutamicibacter_sp._S1_bc1__testmultiplegenomes.RAST.CDS.2034.
- H2O + Trehalose 6-phosphate → Phosphate + TRHL in the cytosol_0. Trehalose-6-phosphate phosphohydrolase (EC 3.1.3.12), encoded by Glutamicibacter_sp._S1_bc1__testmultiplegenomes.RAST.CDS.2530.
- H2O + CELB → 2 D-Glucose in the cytosol_0. cellobiose glucohydrolase (EC 3.2.1.21, 3.2.1.74), encoded by Glutamicibacter_sp._S1_bc1__testmultiplegenomes.RAST.CDS.1497 or Glutamicibacter_sp._S1_bc1__testmultiplegenomes.RAST.CDS.2483 or Glutamicibacter_sp._S1_bc1__testmultiplegenomes.RAST.CDS.2186.

Subsystem: Starch and sucrose metabolism